Shoot gravitropism: development, growth, and architecture of shoot in response to gravity

Organism: Oryza meyeriana var. granulata
Source: Plant Reactome R-OGR-9924422; GO: gravitropism (GO:0009630)

Inferred computationally, by protein orthology, from the curated rice pathway; names of forms and residue numbers follow that pathway's proteins.

Part of: Gravitropism under normal or artificial gravity environments
Contains the pathways:
- Strigolactone signaling
- Strigolactone-mediated axillary bud dormancy and suppression of tillering
- Shoot (tiller) formation and regulation of tiller angle

Genes (sub-pathways included) (57): GrLcomp101443_c0_seq1, GrLcomp102869_c0_seq1, GrLcomp103284_c0_seq4, GrLcomp103284_c0_seq6, GrLcomp104752_c0_seq1, GrLcomp104752_c0_seq2, GrLcomp105081_c0_seq1, GrLcomp105081_c0_seq9, GrLcomp105166_c1_seq1, GrLcomp105166_c1_seq2, GrLcomp105547_c0_seq27, GrLcomp105867_c0_seq7, GrLcomp106903_c0_seq1, GrLcomp107314_c0_seq1, GrLcomp107314_c0_seq2, GrLcomp108585_c0_seq1, GrLcomp108926_c0_seq10, GrLcomp109435_c0_seq3, GrLcomp109435_c0_seq6, GrLcomp110102_c0_seq1, GrLcomp110102_c0_seq2, GrLcomp110102_c0_seq3, GrLcomp110102_c0_seq4, GrLcomp110122_c0_seq1, GrLcomp110122_c0_seq2, GrLcomp120499_c0_seq1, GrLcomp1893028_c0_seq1, GrLcomp30298_c0_seq1, GrLcomp3687578_c0_seq1, GrLcomp53854_c0_seq1, GrLcomp53854_c0_seq2, GrLcomp54514_c0_seq1, GrLcomp72162_c0_seq1, GrLcomp76594_c0_seq1, GrLcomp77004_c0_seq1, GrLcomp77004_c0_seq2, GrLcomp78962_c0_seq1, GrLcomp79732_c0_seq1, GrLcomp80203_c0_seq1, GrLcomp80203_c0_seq2, GrLcomp82419_c0_seq1, GrLcomp82419_c0_seq2, GrLcomp82419_c0_seq3, GrLcomp82419_c0_seq4, GrLcomp82419_c0_seq5, GrLcomp82993_c0_seq1, GrLcomp82993_c0_seq2, GrLcomp83324_c0_seq1, GrLcomp83408_c0_seq1, GrLcomp87944_c0_seq1, GrLcomp87944_c0_seq2, GrLcomp87944_c0_seq3, GrLcomp88604_c0_seq1, GrLcomp93837_c0_seq1, GrLcomp95378_c0_seq1, GrLcomp95378_c0_seq2, GrLcomp95378_c0_seq3